KBase model GCF_000968135.1: Exchange and demand reactions
Organism: Magnetospira sp. QH-2
82 reactions.

Boundary reactions, extracellular space, leaves the system: CO2; Gly-Gln; Succinate; Fumarate; Gly-Tyr; L-Arginine; Gly-Phe; Menaquinone 8; Glycerol-3-phosphate; ala-L-asp-L; Gly-Cys; Thyminose; ala-L-glu-L; BET; L-Aspartate; Gly-Leu; L-Lysine; Phenylpropanoate; Salicin; Sorbitol; Dulcose; L-Isoleucine; D-Mannose; Hg2+; gly-glu-L; D-Mannitol; Sucrose; met-L-ala-L; Maltose; gly-asn-L; 2-Demethylmenaquinol 8; Ala-His; Ursin; Xylose; Gly-Met; Choline; L-Leucine; Cys-Gly; ala-L-Thr-L; Menaquinol 8; 4-Hydroxy-benzylalcohol; D-Ribose; Ala-Gln; Cd2+; L-Valine; Cbl; L-alanylglycine; Ala-Leu; gly-pro-L; BIOT; L-Glutamate; GLUM; PPi; L-Histidine; Pb; N-Acetyl-D-glucosamine; gly-asp-L; TRHL; L-Proline; D-Fructose; 2-Demethylmenaquinone 8.
Boundary reactions, extracellular space, both ways: Mn2+; Fe2+; Co2+; Zn2+; Mg; Cl-; fe3; D-Glucose; NH3; Na+; Phosphate; Ca2+; K+; O2; H+; H2O; Cu2+; Sulfate.
Boundary reactions, cytosol, leaves the system: glycogen(n-1); S-Adenosyl-4-methylthio-2-oxobutanoate; Biomass.